Nucleotide Metabolism in Pseudaminobacter manganicus JH 7
Subsystem of EMBL GEMs Pseudaminobacter manganicus JH 7, a genome-scale metabolic model of Pseudaminobacter manganicus JH 7. It holds 3 reactions and 4 genes.
The model file names no subsystems; reactions are grouped by the subsystem or pathway that their identifiers have in BiGG, VMH, KEGG or MetaCyc, so a group may be only a fragment of its pathway.

1. Adenylate kinase (Inorganic triphosphate), EC 2.7.4.3
   AMP + Inorganic triphosphate <=> ADP + Diphosphate  (cytosol)
   Genes: WP_080919297.1 or WP_080921733.1

2. CTP synthase  NH3, EC 6.3.4.2
   ATP + Ammonium + UTP => ADP + CTP + 2 H+ + Phosphate  (cytosol)
   Genes: WP_080919543.1

3. 5-Methylcytosine aminohydrolase, EC 3.5.4.1
   H+ + H2O + 5-Methylcytosine <=> Ammonium + Thymine  (cytosol)
   Genes: WP_080919429.1

Genes: WP_080919297.1, WP_080921733.1, WP_080919543.1, WP_080919429.1